# Alanine, aspartate and glutamate metabolism - Pyxidicoccus parkwayensis
KEGG pathway ppak00250
Organism: Pyxidicoccus parkwayensis (Prokaryotes > Bacteria > Myxococcota > Pyxidicoccus)
Projected from a reference pathway through KEGG orthologs, so not all of it need apply to this organism.
Only part of this genome's gene assignments is listed here.
Class: Metabolism > Amino acid metabolism

Reactions
- 4-Aminobutanoate <=> Succinate semialdehyde. 4-Aminobutanoate + 2-Oxoglutarate <=> Succinate semialdehyde + L-Glutamate (R01648, EC 2.6.1.19). Catalysed by 4-aminobutyrate aminotransferase: JY651_25680.
- L-Glutamate <=> Ammonia + 2-Oxoglutarate. L-Glutamate + NADP+ + H2O <=> 2-Oxoglutarate + Ammonia + NADPH + H+ (R00248, EC 1.4.1.13). Catalysed by glutamate synthase (NADPH) large chain: gltB (JY651_13540).
- L-Glutamine + 2-Oxoglutarate => L-Glutamate. 2 L-Glutamate + NADP+ <=> L-Glutamine + 2-Oxoglutarate + NADPH + H+ (R00114, EC 1.4.1.13). Catalysed by glutamate synthase (NADPH) large chain: gltB.
- L-Glutamine => Ammonia + L-Glutamate. L-Glutamine + H2O <=> L-Glutamate + Ammonia (R00256, EC 3.5.1.2, 6.3.5.5). Catalysed by glutaminase: JY651_42480; carbamoyl-phosphate synthase large subunit: JY651_07415; carbamoyl-phosphate synthase small subunit: carA (JY651_17010).
- L-Glutamine => Carbamoyl phosphate. 2 ATP + L-Glutamine + HCO3- + H2O <=> 2 ADP + Orthophosphate + L-Glutamate + Carbamoyl phosphate (R00575, EC 6.3.5.5). Catalysed by carbamoyl-phosphate synthase large subunit: JY651_07415; carbamoyl-phosphate synthase small subunit: carA.
- L-Glutamine => D-Glucosamine 6-phosphate. L-Glutamine + D-Fructose 6-phosphate <=> L-Glutamate + D-Glucosamine 6-phosphate (R00768, EC 2.6.1.16). Catalysed by glutamine---fructose-6-phosphate transaminase (isomerizing): glmS (JY651_31725).
- (S)-1-Pyrroline-5-carboxylate <=> L-Glutamate. (S)-1-Pyrroline-5-carboxylate + NAD+ + 2 H2O <=> L-Glutamate + NADH + H+ (R00707, EC 1.2.1.88). Catalysed by 1-pyrroline-5-carboxylate dehydrogenase: pruA (JY651_01300).
- (S)-1-Pyrroline-5-carboxylate <=> L-Glutamate. (S)-1-Pyrroline-5-carboxylate + NADP+ + 2 H2O <=> L-Glutamate + NADPH + H+ (R00708, EC 1.2.1.88). Catalysed by 1-pyrroline-5-carboxylate dehydrogenase: pruA.
- Pyruvate => L-Alanine. L-Alanine + NAD+ + H2O <=> Pyruvate + Ammonia + NADH + H+ (R00396, EC 1.4.1.1). Catalysed by alanine dehydrogenase: ald (JY651_12110).
- L-Aspartate => Oxaloacetate. L-Aspartate + H2O + Oxygen <=> Oxaloacetate + Ammonia + Hydrogen peroxide (R00357, EC 1.4.3.16). Catalysed by L-aspartate oxidase: nadB (JY651_09120).
- L-Aspartate => L-Alanine. L-Aspartate <=> L-Alanine + CO2 (R00397, EC 4.1.1.12). Catalysed by aspartate 4-decarboxylase: aspD (JY651_50600).
- L-Asparagine => L-Aspartate. L-Asparagine + H2O <=> L-Aspartate + Ammonia (R00485, EC 3.5.1.1). Catalysed by L-asparaginase: JY651_50605.
- L-Aspartate => Fumarate. L-Aspartate <=> Fumarate + Ammonia (R00490, EC 4.3.1.1). Catalysed by aspartate ammonia-lyase: JY651_17890.
- L-Aspartate <=> L-Asparagine. ATP + L-Aspartate + L-Glutamine + H2O <=> AMP + Diphosphate + L-Asparagine + L-Glutamate (R00578, EC 6.3.5.4). Catalysed by asparagine synthase (glutamine-hydrolysing): asnB (JY651_23185).
- L-Aspartate => N-(L-Arginino)succinate. ATP + L-Citrulline + L-Aspartate <=> AMP + Diphosphate + N-(L-Arginino)succinate (R01954, EC 6.3.4.5). Catalysed by argininosuccinate synthase: argG (JY651_06065).
- N-(L-Arginino)succinate => Fumarate. N-(L-Arginino)succinate <=> Fumarate + L-Arginine (R01086, EC 4.3.2.1). Catalysed by argininosuccinate lyase: argH (JY651_06070).
